Pathway: Terpenoid backbone biosynthesis - Comamonas squillarum
KEGG pathway csqu00900
Organism: Comamonas squillarum (Prokaryotes > Bacteria > Betaproteobacteria > Comamonas)
Derived from the reference map by orthology, which does not show that the pathway is active here.
Only part of this genome's gene assignments is listed here.
Class: Metabolism > Metabolism of terpenoids and polyketides

## C5 isoprenoid biosynthesis, non-mevalonate pathway (module M00096, partly present)
1. D-Glyceraldehyde 3-phosphate + Pyruvate <=> 1-Deoxy-D-xylulose 5-phosphate. Pyruvate + D-Glyceraldehyde 3-phosphate <=> 1-Deoxy-D-xylulose 5-phosphate + CO2 (R05636, EC 2.2.1.7). Catalysed by 1-deoxy-D-xylulose-5-phosphate synthase: dxs (N4T19_08470).
2. 1-Deoxy-D-xylulose 5-phosphate => 2-C-Methyl-D-erythritol 4-phosphate. 2-C-Methyl-D-erythritol 4-phosphate + NADP+ <=> 1-Deoxy-D-xylulose 5-phosphate + NADPH + H+ (R05688, EC 1.1.1.267). Catalysed by 1-deoxy-D-xylulose-5-phosphate reductoisomerase: ispC (N4T19_06910).
3. 2-C-Methyl-D-erythritol 4-phosphate => 4-(Cytidine 5'-diphospho)-2-C-methyl-D-erythritol. 2-C-Methyl-D-erythritol 4-phosphate + CTP <=> 4-(Cytidine 5'-diphospho)-2-C-methyl-D-erythritol + Diphosphate (R05633, EC 2.7.7.60). Catalysed by 2-C-methyl-D-erythritol 4-phosphate cytidylyltransferase: N4T19_00485.
4. 4-(Cytidine 5'-diphospho)-2-C-methyl-D-erythritol => 2-Phospho-4-(cytidine 5'-diphospho)-2-C-methyl-D-erythritol. 4-(Cytidine 5'-diphospho)-2-C-methyl-D-erythritol + ATP <=> 2-Phospho-4-(cytidine 5'-diphospho)-2-C-methyl-D-erythritol + ADP (R05634, EC 2.7.1.148). Catalysed by 4-diphosphocytidyl-2-C-methyl-D-erythritol kinase: ispE (N4T19_11430).
5. 2-Phospho-4-(cytidine 5'-diphospho)-2-C-methyl-D-erythritol => 2-C-Methyl-D-erythritol 2,4-cyclodiphosphate. 2-Phospho-4-(cytidine 5'-diphospho)-2-C-methyl-D-erythritol <=> 2-C-Methyl-D-erythritol 2,4-cyclodiphosphate + CMP (R05637, EC 4.6.1.12). Catalysed by 2-C-methyl-D-erythritol 2,4-cyclodiphosphate synthase: ispF (N4T19_00490).
6. 2-C-Methyl-D-erythritol 2,4-cyclodiphosphate => 1-Hydroxy-2-methyl-2-butenyl 4-diphosphate. 2-C-Methyl-D-erythritol 2,4-cyclodiphosphate + 2 Reduced ferredoxin <=> 1-Hydroxy-2-methyl-2-butenyl 4-diphosphate + H2O + 2 Oxidized ferredoxin (R08689, EC 1.17.7.1). Catalysed by (E)-4-hydroxy-3-methylbut-2-enyl-diphosphate synthase: ispG (N4T19_02040). Alternatively: 1-Hydroxy-2-methyl-2-butenyl 4-diphosphate + H2O + Oxidized flavodoxin <=> 2-C-Methyl-D-erythritol 2,4-cyclodiphosphate + Reduced flavodoxin (R10859, EC 1.17.7.3). Catalysed by (E)-4-hydroxy-3-methylbut-2-enyl-diphosphate synthase: ispG.
7. 1-Hydroxy-2-methyl-2-butenyl 4-diphosphate => Isopentenyl diphosphate. 1-Hydroxy-2-methyl-2-butenyl 4-diphosphate + 2 Reduced ferredoxin + 2 H+ <=> Isopentenyl diphosphate + 2 Oxidized ferredoxin + H2O (R05884, EC 1.17.7.4). Catalysed by 4-hydroxy-3-methylbut-2-en-1-yl diphosphate reductase: ispH (N4T19_21610).
8. Isopentenyl diphosphate <=> Dimethylallyl diphosphate. Reaction R01123.

## Further reactions
  Acetyl-CoA <=> Acetoacetyl-CoA. 2 Acetyl-CoA <=> CoA + Acetoacetyl-CoA (R00238, EC 2.3.1.9). Catalysed by acetyl-CoA C-acetyltransferase: N4T19_02200.
  1-Hydroxy-2-methyl-2-butenyl 4-diphosphate => Dimethylallyl diphosphate. Dimethylallyl diphosphate + 2 Oxidized ferredoxin + H2O <=> 1-Hydroxy-2-methyl-2-butenyl 4-diphosphate + 2 Reduced ferredoxin + 2 H+ (R08210, EC 1.17.7.4). Catalysed by 4-hydroxy-3-methylbut-2-en-1-yl diphosphate reductase: ispH.
  trans,trans-Farnesyl diphosphate => di-trans,poly-cis-Undecaprenyl diphosphate. trans,trans-Farnesyl diphosphate + 8 Isopentenyl diphosphate <=> di-trans,poly-cis-Undecaprenyl diphosphate + 8 Diphosphate (R06447, EC 2.5.1.31). Catalysed by undecaprenyl diphosphate synthase: uppS (N4T19_06920).
